Organism: Aminipila terrae. Proteins placed by automatic annotation (unreviewed entries).

Other members. Genes: efp (Ami3637_16085, A0A6P1MKL7)

Pathway: polypeptide chain elongation (protein biosynthesis) in Aminipila terrae.
